2-deoxy-D-ribose 1-phosphate degradation in Dendroctonus ponderosae

Class: Carbohydrate degradation. Proteins placed by automatic annotation (unreviewed entries).

Sub-pathway: D-glyceraldehyde 3-phosphate and acetaldehyde from 2-deoxy-alpha-D-ribose 1-phosphate
Step 2 of 2: deoxyribose-phosphate aldolase (EC 4.1.2.4). Genes: J3JXR1
  2-deoxy-D-ribose 5-phosphate = D-glyceraldehyde 3-phosphate + acetaldehyde [RHEA:12821]
